Glycolysis in Hymenobacter psychrotolerans DSM 18569

Class: Carbohydrate degradation. Proteins placed by automatic annotation (unreviewed entries).

Sub-pathway: D-glyceraldehyde 3-phosphate and glycerone phosphate from D-glucose
Step 2 of 4: glucose-6-phosphate isomerase (EC 5.3.1.9). Genes: pgi (SAMN02746009_01224, A0A1M6TTV6)
  alpha-D-glucose 6-phosphate = beta-D-fructose 6-phosphate [RHEA:11816]
Step 3 of 4: 6-phosphofructokinase (EC 2.7.1.11). Genes: pfkA (SAMN02746009_01948, A0A1M6X6K5)
  beta-D-fructose 6-phosphate + ATP = beta-D-fructose 1,6-bisphosphate + ADP + H(+) [RHEA:16109]
Step 4 of 4: fructose-bisphosphate aldolase (EC 4.1.2.13). Genes: SAMN02746009_00399 (A0A1M6PZC4)
  beta-D-fructose 1,6-bisphosphate = D-glyceraldehyde 3-phosphate + dihydroxyacetone phosphate [RHEA:14729]

Sub-pathway: D-glyceraldehyde 3-phosphate from glycerone phosphate
Step 1 of 1: triose-phosphate isomerase (EC 5.3.1.1). Genes: tpiA (SAMN02746009_02395, A0A1M6Z1Z4)
  D-glyceraldehyde 3-phosphate = dihydroxyacetone phosphate [RHEA:18585]

Sub-pathway: pyruvate from D-glyceraldehyde 3-phosphate
Step 2 of 5: phosphoglycerate kinase (EC 2.7.2.3). Genes: pgk (SAMN02746009_01722, A0A1M6W1W2)
  (2R)-3-phosphoglycerate + ATP = (2R)-3-phospho-glyceroyl phosphate + ADP [RHEA:14801]
Step 3 of 5: phosphoglycerate mutase (2,3-diphosphoglycerate-dependent) (EC 5.4.2.11); phosphoglycerate mutase (2,3-diphosphoglycerate-independent) (EC 5.4.2.12). Genes: gpmI (SAMN02746009_03114, A0A1M7CB60)
  (2R)-2-phosphoglycerate = (2R)-3-phosphoglycerate [RHEA:15901]
Step 4 of 5: phosphopyruvate hydratase (EC 4.2.1.11). Genes: eno (SAMN02746009_00691, A0A1M6RFI4)
  (2R)-2-phosphoglycerate = phosphoenolpyruvate + H2O [RHEA:10164]
Step 5 of 5: pyruvate kinase (EC 2.7.1.40). Genes: SAMN02746009_03220 (A0A1M7CRW2)
  pyruvate + ATP = phosphoenolpyruvate + ADP + H(+) [RHEA:18157]
